A KEGG organism pathway
Organism: Thermomonospora curvata (Prokaryotes > Bacteria > Actinomycetota > Thermomonospora)
Projected from a reference pathway through KEGG orthologs, so not all of it need apply to this organism.

Reactions:
* Sphingosine 1-phosphate => Ethanolamine phosphate. Sphingosine 1-phosphate <=> Ethanolamine phosphate + Hexadecenal (R06516, EC 4.1.2.27). Catalysed by sphinganine-1-phosphate aldolase: Tcur_2562, Tcur_3961.
* Sphinganine 1-phosphate => Ethanolamine phosphate. Sphinganine 1-phosphate <=> Ethanolamine phosphate + Hexadecanal (R02464, EC 4.1.2.27). Catalysed by sphinganine-1-phosphate aldolase: Tcur_2562, Tcur_3961.

The pathway described above: Sphingolipid metabolism - Thermomonospora curvata
KEGG pathway tcu00600
Class: Metabolism > Lipid metabolism
